Glycolysis / Gluconeogenesis - Paraclostridium sordellii
KEGG pathway psor00010
Organism: Paraclostridium sordellii (Prokaryotes > Bacteria > Clostridia > Paraclostridium)
The steps and any description are KEGG's general ones. This genome's genes are matched to them by orthology.
Only part of this genome's gene assignments is listed here.
Class: Metabolism > Carbohydrate metabolism

Glycolysis is the process of converting glucose into pyruvate and generating small amounts of ATP (energy) and NADH (reducing power). It is a central pathway that produces important precursor metabolites: six-carbon compounds of glucose-6P and fructose-6P and three-carbon compounds of glycerone-P, glyceraldehyde-3P, glycerate-3P, phosphoenolpyruvate, and pyruvate. Acetyl-CoA, another important precursor metabolite, is produced by oxidative decarboxylation of pyruvate. When the enzyme genes of this pathway are examined in completely sequenced genomes, the reaction steps of three-carbon compounds from glycerone-P to pyruvate form a conserved core module, which is found in almost all organisms and which sometimes contains operon structures in bacterial genomes. Gluconeogenesis is a synthesis pathway of glucose from noncarbohydrate precursors. It is essentially a reversal of glycolysis with minor variations of alternative paths.

Glycolysis (Embden-Meyerhof pathway), glucose => pyruvate (module M00001, complete in this genome):
1. alpha-D-Glucose => alpha-D-Glucose 6-phosphate. ATP + alpha-D-Glucose <=> ADP + alpha-D-Glucose 6-phosphate (R01786, EC 2.7.1.2). Catalysed by glucokinase: RSJ16_15170.
2. alpha-D-Glucose 6-phosphate <=> D-Fructose 6-phosphate (R13199, EC 5.3.1.9). Catalysed by glucose-6-phosphate isomerase: RSJ16_01845.
3. D-Fructose 6-phosphate => D-Fructose 1,6-bisphosphate. ATP + D-Fructose 6-phosphate <=> ADP + D-Fructose 1,6-bisphosphate (R00756, EC 2.7.1.11). Catalysed by 6-phosphofructokinase 1: RSJ16_01710.
4. D-Fructose 1,6-bisphosphate <=> Glycerone phosphate + D-Glyceraldehyde 3-phosphate (R01068, EC 4.1.2.13). Catalysed by fructose-bisphosphate aldolase, class II: RSJ16_16015.
5. Glycerone phosphate <=> D-Glyceraldehyde 3-phosphate. D-Glyceraldehyde 3-phosphate <=> Glycerone phosphate (R01015, EC 5.3.1.1). Catalysed by triosephosphate isomerase (TIM): RSJ16_02090.
6. D-Glyceraldehyde 3-phosphate <=> 3-Phospho-D-glyceroyl phosphate. D-Glyceraldehyde 3-phosphate + Orthophosphate + NAD+ <=> 3-Phospho-D-glyceroyl phosphate + NADH + H+ (R01061, EC 1.2.1.12). Catalysed by glyceraldehyde 3-phosphate dehydrogenase (phosphorylating): RSJ16_02080, RSJ16_06680.
7. 3-Phospho-D-glyceroyl phosphate <=> 3-Phospho-D-glycerate. ATP + 3-Phospho-D-glycerate <=> ADP + 3-Phospho-D-glyceroyl phosphate (R01512, EC 2.7.2.3). Catalysed by phosphoglycerate kinase: RSJ16_02085.
8. 3-Phospho-D-glycerate <=> 2-Phospho-D-glycerate. 2-Phospho-D-glycerate <=> 3-Phospho-D-glycerate (R01518, EC 5.4.2.11, 5.4.2.12). Catalysed by 2,3-bisphosphoglycerate-dependent phosphoglycerate mutase: RSJ16_04675; 2,3-bisphosphoglycerate-independent phosphoglycerate mutase: RSJ16_02095.
9. 2-Phospho-D-glycerate <=> Phosphoenolpyruvate. 2-Phospho-D-glycerate <=> Phosphoenolpyruvate + H2O (R00658, EC 4.2.1.11). Catalysed by enolase 1/2/3: RSJ16_02100.
10. Phosphoenolpyruvate => Pyruvate. ATP + Pyruvate <=> ADP + Phosphoenolpyruvate (R00200, EC 2.7.1.40). Catalysed by pyruvate kinase: RSJ16_01715.

Gluconeogenesis, oxaloacetate => fructose-6P (module M00003, complete in this genome):
1. Oxaloacetate => Phosphoenolpyruvate. ATP + Oxaloacetate <=> ADP + Phosphoenolpyruvate + CO2 (R00341, EC 4.1.1.49). Catalysed by phosphoenolpyruvate carboxykinase (ATP): RSJ16_05175.
2. Phosphoenolpyruvate <=> 2-Phospho-D-glycerate. Reaction R00658 (RSJ16_02100), as in step 9 of module M00001.
3. 2-Phospho-D-glycerate <=> 3-Phospho-D-glycerate. Reaction R01518 (RSJ16_04675, RSJ16_02095), as in step 8 of module M00001.
4. 3-Phospho-D-glycerate <=> 3-Phospho-D-glyceroyl phosphate. Reaction R01512 (RSJ16_02085), as in step 7 of module M00001.
5. 3-Phospho-D-glyceroyl phosphate <=> D-Glyceraldehyde 3-phosphate. Reaction R01061 (RSJ16_02080, RSJ16_06680), as in step 6 of module M00001.
6. D-Glyceraldehyde 3-phosphate <=> Glycerone phosphate. Reaction R01015 (RSJ16_02090), as in step 5 of module M00001.
7. Glycerone phosphate + D-Glyceraldehyde 3-phosphate <=> D-Fructose 1,6-bisphosphate. Reaction R01068 (RSJ16_16015), as in step 4 of module M00001.
8. D-Fructose 1,6-bisphosphate => D-Fructose 6-phosphate. D-Fructose 1,6-bisphosphate + H2O <=> D-Fructose 6-phosphate + Orthophosphate (R00762, EC 3.1.3.11). Catalysed by fructose-1,6-bisphosphatase II: RSJ16_01370; fructose-1,6-bisphosphatase III: RSJ16_07090.

Further reactions:
  Pyruvate <=> Acetyl-CoA. 2 Reduced ferredoxin + Acetyl-CoA + CO2 + 2 H+ <=> 2 Oxidized ferredoxin + Pyruvate + CoA (R01196, EC 1.2.7.1, 1.2.7.11). Catalysed by 2-oxoglutarate/2-oxoacid ferredoxin oxidoreductase subunit alpha: RSJ16_10720, RSJ16_16905; 2-oxoglutarate/2-oxoacid ferredoxin oxidoreductase subunit beta: RSJ16_10715, RSJ16_16900; pyruvate-ferredoxin/flavodoxin oxidoreductase: RSJ16_02980, RSJ16_15080.
  Enzyme N6-(dihydrolipoyl)lysine <=> Enzyme N6-(lipoyl)lysine. Enzyme N6-(dihydrolipoyl)lysine + NAD+ <=> Enzyme N6-(lipoyl)lysine + NADH + H+ (R07618, EC 1.8.1.4). Catalysed by dihydrolipoyl dehydrogenase: RSJ16_15735.
  alpha-D-Glucose <=> beta-D-Glucose (R01602, EC 5.1.3.3). Catalysed by aldose 1-epimerase: RSJ16_10260.
  beta-D-Glucose => beta-D-Glucose 6-phosphate. ATP + beta-D-Glucose <=> ADP + beta-D-Glucose 6-phosphate (R01600, EC 2.7.1.2). Catalysed by glucokinase: RSJ16_15170.
  alpha-D-Glucose 6-phosphate <=> beta-D-Glucose 6-phosphate (R02739, EC 5.3.1.9). Catalysed by glucose-6-phosphate isomerase: RSJ16_01845.
  alpha-D-Glucose 6-phosphate <=> beta-D-Fructose 6-phosphate (R02740, EC 5.3.1.9). Catalysed by glucose-6-phosphate isomerase: RSJ16_01845.
  Pyruvate <=> Phosphoenolpyruvate. ATP + Pyruvate + Orthophosphate <=> AMP + Phosphoenolpyruvate + Diphosphate (R00206, EC 2.7.9.1). Catalysed by pyruvate, orthophosphate dikinase: RSJ16_03710.
  Acetaldehyde <=> Acetate. Acetaldehyde + NAD+ + H2O <=> Acetate + NADH + H+ (R00710, EC 1.2.1.3). Catalysed by aldehyde dehydrogenase (NAD+): RSJ16_04475.
  (S)-Lactate <=> Pyruvate. (S)-Lactate + NAD+ <=> Pyruvate + NADH + H+ (R00703, EC 1.1.1.27). Catalysed by L-lactate dehydrogenase: RSJ16_02390, RSJ16_10220.
  Ethanol <=> Acetaldehyde. Ethanol + NAD+ <=> Acetaldehyde + NADH + H+ (R00754, EC 1.1.1.1). Catalysed by S-(hydroxymethyl)glutathione dehydrogenase / alcohol dehydrogenase: RSJ16_09920; acetaldehyde dehydrogenase / alcohol dehydrogenase: RSJ16_16125; alcohol dehydrogenase: RSJ16_11105.
  D-Glucose 1-phosphate <=> alpha-D-Glucose 6-phosphate (R00959, EC 5.4.2.2). Catalysed by phosphoglucomutase: RSJ16_15310.
  D-Glucose => alpha-D-Glucose 6-phosphate. Protein N(pi)-phospho-L-histidine + D-Glucose <=> Protein histidine + alpha-D-Glucose 6-phosphate (R02738, EC 2.7.1.199). Catalysed by glucose PTS system EIICBA or EIICB component: RSJ16_16005.
  Salicin 6-phosphate => beta-D-Glucose 6-phosphate. Salicin 6-phosphate + H2O <=> Salicyl alcohol + beta-D-Glucose 6-phosphate (R05134, EC 3.2.1.86). Catalysed by 6-phospho-beta-glucosidase: RSJ16_02715, RSJ16_12120.
  Arbutin 6-phosphate => beta-D-Glucose 6-phosphate. Arbutin 6-phosphate + H2O <=> Hydroquinone + beta-D-Glucose 6-phosphate (R05133, EC 3.2.1.86). Catalysed by 6-phospho-beta-glucosidase: RSJ16_02715, RSJ16_12120.

Modules complete in this genome:
  Glycolysis, core module involving three-carbon compounds (M00002)
  Gluconeogenesis, oxaloacetate => fructose-6P (M00003)
  Glycolysis (Embden-Meyerhof pathway), glucose => pyruvate (M00001)
  Pyruvate oxidation, pyruvate => acetyl-CoA (M00307)
